Riboflavin/FAD biosynthesis in Candidatus Arsenophonus lipoptenae CB

Genome GCF_001534665.1 (Gammaproteobacteria); 8 of 12 orthologous groups present.

- ribA, GTP cyclohydrolase II (COG0807; EC 3.5.4.25): AUT07_RS00275 (WP_066284134.1, 201 aa)
- RibD1, Diaminohydroxyphosphoribosylaminopyrimidine deaminase (COG0117; EC 3.5.4.26): AUT07_RS01190 (WP_066283098.1, 371 aa)
- RibD2, 5-amino-6-(5-phosphoribosylamino)uracil reductase (COG1985; EC 1.1.1.193): AUT07_RS01190 (WP_066283098.1, 371 aa)
- RibB, 3,4-dihydroxy-2-butanone 4-phosphate synthase (COG0108; EC 4.1.99.12): AUT07_RS02235 (WP_066283620.1, 219 aa)
- RibE, 6,7-dimethyl-8-ribityllumazine synthase (COG0054; EC 2.5.1.78): AUT07_RS01195 (WP_066283099.1, 156 aa)
- RibC, Riboflavin synthase (COG0307; EC 2.5.1.9): AUT07_RS02920 (WP_066283914.1, 207 aa)
- RibF1, FAD synthase (COG0196; EC 2.7.7.2): AUT07_RS01325 (WP_066283158.1, 319 aa)
- RibL, FAD synthase (COG0615; EC 2.7.7.2): AUT07_RS00700 (WP_066282826.1, 132 aa)
Not found in this genome: gch3 (COG2429), ArfB (COG1402), RibCA (COG1731), RifK (COG1339)
